A KEGG organism pathway
Organism: Cheilinus undulatus (humphead wrasse) (Eukaryotes > Animals > Fishes > other Teleostei)
The steps and any description are KEGG's general ones. This genome's genes are matched to them by orthology.

Interactions and regulation (reference wiring, genes placed by orthology)
- Key: -> activation, -| inhibition, => induced expression, =| repressed expression, --- binding, -+- dissociation, ..> indirect effect, -/- lost interaction, ... state change.
- col1a2 group (col1a2, col1a1b, col1a1a, col2a1b, col2a1a, col4a5, col4a6, col4a4, col4a2, col4a1, col6a4a, col6a2, col6a1, col6a3, col9a3, col9a2, 121517160 [COL4A], 121520204 [COL4A], 121520550 [COL4A], 121513696 [COL6A], 121522492 [COL6A], 121510898 [COL9A], 121524190 [COL9A]) -> the complex of itgb1a/121519751 [ITGB1] + itga1
- lamc1 group (lamc1, lamb1b, lamb1a, lama2, lama5, lama4, lamb2, lamb2l, lamb4, lamc2, lamc3, 121520525 [LAMA3_5], 121507444 [LAMB3]) -> the complex of itgb1a/121519751 [ITGB1] + itga1
- col1a2 group -> the complex of 121510473 [ITGA2] + itgb1a/121519751 [ITGB1]
- lamc1 group -> the complex of 121510473 [ITGA2] + itgb1a/121519751 [ITGB1]
- fn1b/fn1a -> the complex of itga8 + itgb1a/121519751 [ITGB1]
- vtna/vtnb -> the complex of itga8 + itgb1a/121519751 [ITGB1]
- tnxba/tnn/tnr -> the complex of itga8 + itgb1a/121519751 [ITGB1]
- the complex of npnta/121504397 [NPNT] + frem1a group (frem1a, frem1b, frem2b, frem2a) + fras1 -> the complex of itga8 + itgb1a/121519751 [ITGB1]
- vtna/vtnb -> the complex of itgav + itgb3a/121528686 [ITGB3]
- fn1b/fn1a -> the complex of itgav + itgb3a/121528686 [ITGB3]
- vwf -> the complex of itgav + itgb3a/121528686 [ITGB3]
- col1a2 group -> cd44b
- cd44b is linked to Hyaluronic acid via Hyaluronic acid
- fn1b/fn1a -> cd44b
- lamc1 group -> cd44b
- col1a2 group -> sdc4/121521701 [SDC4]
- fn1b/fn1a -> sdc4/121521701 [SDC4]
- chad -> the complex of 121510473 [ITGA2] + itgb1a/121519751 [ITGB1]
- lamc1 group -> the complex of itga3b/121529121 [ITGA3] + itgb1a/121519751 [ITGB1]
- reln -> the complex of itga3b/121529121 [ITGA3] + itgb1a/121519751 [ITGB1]
- thbs1b group (thbs1b, thbs4a, thbs2a, thbs3a, thbs4b, 121526103 [THBS1], 121512180 [THBS2S], 121528772 [THBS2S]) -> the complex of itga3b/121529121 [ITGA3] + itgb1a/121519751 [ITGB1]
- col1a2 group -> the complex of itga3b/121529121 [ITGA3] + itgb1a/121519751 [ITGB1]
- tnxba/tnn/tnr -> the complex of itga9 + itgb1a/121519751 [ITGB1]
- col1a2 group -> the complex of itga9 + itgb1a/121519751 [ITGB1]
- lamc1 group -> the complex of itga9 + itgb1a/121519751 [ITGB1]
- tnxba/tnn/tnr -> the complex of itgav + itgb3a/121528686 [ITGB3]
- thbs1b group -> the complex of itgav + itgb3a/121528686 [ITGB3]
- vtna/vtnb -> itgb3a/121528686 [ITGB3]
- fn1b/fn1a -> itgb3a/121528686 [ITGB3]
- vwf -> itgb3a/121528686 [ITGB3]
- thbs1b group -> itgb3a/121528686 [ITGB3]
- thbs1b group -> sdc4/121521701 [SDC4]
- tnxba/tnn/tnr -> sdc4/121521701 [SDC4]
- lamc1 group -> sv2ca group (sv2ca, sv2ba, sv2a, sv2, 121515723 [SV2], 121523183 [SV2], 121524837 [SV2])
- fn1b/fn1a -> the complex of itga3b/121529121 [ITGA3] + itgb1a/121519751 [ITGB1]
- fn1b/fn1a -> the complex of itga4 + itgb1a/121519751 [ITGB1]
- col1a2 group -> the complex of itga10 + itgb1a/121519751 [ITGB1]
- col1a2 group -> the complex of itga11a/itga11b + itgb1a/121519751 [ITGB1]
- fn1b/fn1a -> the complex of itgav + itgb1a/121519751 [ITGB1]
- vtna/vtnb -> the complex of itgav + itgb5
- fn1b/fn1a -> the complex of itgb6 + itgav
- thbs1b group -> cd36
- vwf -> the complex of gp9 + gp1bb + 121504407 [GP1BA] + 121512074 [GP5]
- fn1b/fn1a -> the complex of itga5/121505412 [ITGA5] + itgb1a/121519751 [ITGB1]
- lamc1 group -> the complex of 121520087 [ITGA6] + itgb1a/121519751 [ITGB1]
- vtna/vtnb -> the complex of itgav + itgb1a/121519751 [ITGB1]
- tnxba/tnn/tnr -> the complex of itgb6 + itgav
- col1a2 group -> the complex of itgb8 + itgav
- fn1b/fn1a -> the complex of itgb8 + itgav
- lamc1 group -> the complex of itgb8 + itgav
- lamc1 group -> 121517902 [DAG1]
- agrn -> 121517902 [DAG1]
- hspg2 -> 121517902 [DAG1]
- lamc1 group -> the complex of itga7 + itgb1a/121519751 [ITGB1]
- fn1b/fn1a -> itga4
- vtna/vtnb -> the complex of itgb8 + itgav
- lamc1 group -> the complex of itgb4 + 121520087 [ITGA6]
- hmmr is linked to Hyaluronic acid via Hyaluronic acid

Genes
- vwf (121515036): von Willebrand factor [K03900]
- thbs4a (121509510): thrombospondin 2/3/4/5 [K04659]
- thbs2a (121511092): thrombospondin 2/3/4/5 [K04659]
- 121512180: thrombospondin 2/3/4/5 [K04659]
- thbs3a (121513677): thrombospondin 2/3/4/5 [K04659]
- thbs4b (121525160): thrombospondin 2/3/4/5 [K04659]
- 121528772: thrombospondin 2/3/4/5 [K04659]
- lamc1 (121519757): laminin, gamma 1 [K05635]
- lamb1b (121505303): laminin, beta 1 [K05636]
- lamb1a (121515007): laminin, beta 1 [K05636]
- lama2 (121521322): laminin, alpha 1/2 [K05637]
- fn1b (121509690): fibronectin 1 [K05717]
- fn1a (121522365): fibronectin 1 [K05717]
- 121519751: integrin beta 1 [K05719]
- itgb1a (121527036): integrin beta 1 [K05719]
- col1a2 (121523413): collagen type I alpha [K06236]
- col1a1b (121528110): collagen type I alpha [K06236]
- col1a1a (121529426): collagen type I alpha [K06236]
- col4a5 (121504507): collagen type IV alpha [K06237]
- col4a6 (121504533): collagen type IV alpha [K06237]
- col4a4 (121515213): collagen type IV alpha [K06237]
- 121517160: collagen type IV alpha [K06237]
- 121520204: collagen type IV alpha [K06237]
- 121520550: collagen type IV alpha [K06237]
- col4a2 (121522137): collagen type IV alpha [K06237]
- col4a1 (121522138): collagen type IV alpha [K06237]
- 121513696: collagen type VI alpha [K06238]
- col6a4a (121513702): collagen type VI alpha [K06238]
- col6a2 (121519957): collagen type VI alpha [K06238]
- col6a1 (121519975): collagen type VI alpha [K06238]
- 121522492: collagen type VI alpha [K06238]
- col6a3 (121522892): collagen type VI alpha [K06238]
- lama5 (121517785): laminin, alpha 3/5 [K06240]
- 121520525: laminin, alpha 3/5 [K06240]
- lama4 (121521458): laminin, alpha 4 [K06241]
- lamb2 (121517077): laminin, beta 2 [K06243]
- lamb2l (121517728): laminin, beta 2 [K06243]
- 121507444: laminin, beta 3 [K06244]
- lamb4 (121515583): laminin, beta 4 [K06245]
- lamc2 (121520509): laminin, gamma 2 [K06246]
- lamc3 (121525167): laminin, gamma 3 [K06247]
- chad (121527961): chondroadherin [K06248]
- reln (121514945): reelin [K06249; EC 3.4.21.-]
- vtna (121515437): vitronectin [K06251]
- vtnb (121518450): vitronectin [K06251]
- tnxba (121513525): tenascin [K06252]
- tnn (121519824): tenascin-N [K06252]
- tnr (121520676): tenascin-R isoform X1 [K06252]
- agrn (121517157): agrin [K06254]
- hspg2 (121517704): basement membrane-specific heparan sulfate proteoglycan core protein [K06255]
- cd44b (121515430): CD44 antigen [K06256]
- sv2ca (121510133): synaptic vesicle glycoprotein 2Ca [K06258]
- sv2ba (121512387): synaptic vesicle glycoprotein 2Ba [K06258]
- sv2a (121513010): synaptic vesicle glycoprotein 2A [K06258]
- sv2 (121514723): synaptic vesicle glycoprotein 2C [K06258]
- 121515723: synaptic vesicle glycoprotein 2B-like [K06258]
- 121523183: synaptic vesicle glycoprotein 2A-like [K06258]
- 121524837: synaptic vesicle glycoprotein 2C-like [K06258]
- cd36 (121505593): platelet glycoprotein 4 [K06259]
- 121512074: platelet glycoprotein V [K06260]
- 121504407: SLIT and NTRK-like protein 2 isoform X1 [K06261]
- gp1bb (121509747): platelet glycoprotein Ib beta chain [K06262]
- gp9 (121517825): platelet glycoprotein IX [K06263]
- 121517902: dystroglycan-like [K06265]
- hmmr (121515898): hyaluronan-mediated motility receptor [K06267]
- itga1 (121525033): integrin alpha 1 [K06480]
- 121510473: integrin alpha 2 [K06481]
- itga3b (121528233): integrin alpha 3 [K06482]
- 121529121: integrin alpha 3 [K06482]
- itga4 (121522473): integrin alpha 4 [K06483]
- 121505412: integrin alpha 5 [K06484]
- itga5 (121517282): integrin alpha 5 [K06484]
- 121520087: integrin alpha-6-like [K06485]
- itgav (121522710): integrin alpha-V [K06487]
- 121528686: integrin beta-3-like [K06493]
- itgb3a (121529295): integrin beta-3a [K06493]
- itgb4 (121528678): integrin beta 4 [K06525]
- itga7 (121505377): integrin alpha 7 [K06583]
- itga8 (121513245): integrin alpha 8 [K06584]
- itga9 (121510812): integrin alpha 9 [K06585]
- itga10 (121513443): integrin alpha 10 [K06586]
- itga11a (121510699): integrin alpha 11 [K06587]
- itga11b (121515731): integrin alpha 11 [K06587]
- itgb5 (121522122): integrin beta-5 [K06588]
- itgb6 (121516094): integrin beta 6 [K06589]
- itgb8 (121524086): integrin beta 8 [K06591]
- 121504397: nephronectin [K06824]
- npnta (121508209): nephronectin [K06824]
- 121510898: collagen type IX alpha [K08131]
- col9a3 (121517749): collagen type IX alpha [K08131]
- 121524190: collagen type IX alpha [K08131]
- col9a2 (121524213): collagen type IX alpha [K08131]
- sdc4 (121506730): syndecan 4 [K16338]
- 121521701: syndecan 4 [K16338]
- thbs1b (121521470): thrombospondin-1 [K16857]
- 121526103: thrombospondin-1-like [K16857]
- col2a1b (121506382): collagen type II alpha [K19719]
- col2a1a (121517230): collagen type II alpha [K19719]
- fras1 (121510427): extracelluar matrix protein FRAS1 [K23379]
- frem1a (121505081): FRAS1-related extracelluar matrix protein 1/2 [K23380]
- frem1b (121511763): FRAS1-related extracelluar matrix protein 1/2 [K23380]
- frem2b (121516004): FRAS1-related extracelluar matrix protein 1/2 [K23380]
- frem2a (121518518): FRAS1-related extracelluar matrix protein 1/2 [K23380]

The pathway described above: ECM-receptor interaction - Cheilinus undulatus (humphead wrasse)
KEGG pathway cud04512
Class: Environmental Information Processing > Signaling molecules and interaction

The extracellular matrix (ECM) consists of a complex mixture of structural and functional macromolecules and serves an important role in tissue and organ morphogenesis and in the maintenance of cell and tissue structure and function. Specific interactions between cells and the ECM are mediated by transmembrane molecules, mainly integrins and perhaps also proteoglycans, CD36, or other cell-surface-associated components. These interactions lead to a direct or indirect control of cellular activities such as adhesion, migration, differentiation, proliferation, and apoptosis. In addition, integrins function as mechanoreceptors and provide a force-transmitting physical link between the ECM and the cytoskeleton. Integrins are a family of glycosylated, heterodimeric transmembrane adhesion receptors that consist of noncovalently bound alpha- and beta-subunits.
